Organism: Mycobacterium triviale. Proteins placed by automatic annotation (unreviewed entries).

Other members. Genes: efp (AWC30_03215, A0A1X2EQI2)

Pathway: polypeptide chain elongation (protein biosynthesis) in Mycobacterium triviale.
